L-isoleucine biosynthesis in Aliidiomarina iranensis

Class: Amino-acid biosynthesis. Proteins placed by automatic annotation (unreviewed entries).

Sub-pathway: L-isoleucine from 2-oxobutanoate
Step 4 of 4: branched-chain-amino-acid transaminase (EC 2.6.1.42). Genes: CWE08_08895 (A0A432VUA0)
  L-valine + 2-oxoglutarate = 3-methyl-2-oxobutanoate + L-glutamate [RHEA:24813]
  L-leucine + 2-oxoglutarate = 4-methyl-2-oxopentanoate + L-glutamate [RHEA:18321]
  L-isoleucine + 2-oxoglutarate = (S)-3-methyl-2-oxopentanoate + L-glutamate [RHEA:24801]
